Cytoskeleton organisation > microfilament network > actin polymerisation > formin actin filament elongation factor activities > group-II formin
Malus domestica, MapMan bin assignment (PLAZA 5.0)

Identifier: 20.2.2.6.2
Parent bin: Cytoskeleton organisation > microfilament network > actin polymerisation > formin actin filament elongation factor activities

Genes assigned to this bin (6):
MD06G1017200, MD06G1198000, MD15G1153000, MD14G1205600, MD15G1039700, MD00G1143700
